Organism: Homo sapiens

Components:
ACKR2 (Atypical chemokine receptor 2, UniProt O00590)
PRELP (Prolargin, UniProt P51888)
TTC39A (Tetratricopeptide repeat protein 39A, UniProt Q5SRH9)
TRPM4 (Transient receptor potential cation channel subfamily M member 4, UniProt Q8TD43)

hu.MAP: huMAP3_11104.1
Evidence: machine learning method evidence used in automatic assertion (ECO:0008004)

Complex: Predicted complex ACKR2-PRELP-TRPM4-TTC39A
Complex Portal accession: CPX-20903